DNA replication in Mangrovimonas yunxiaonensis

Class: Genetic information processing. Proteins placed by automatic annotation (unreviewed entries).

Member: ribonucleoside-diphosphate reductase (EC 1.17.4.1). Genes: IA57_03625 (A0A084TMM9)
  a 2'-deoxyribonucleoside 5'-diphosphate + [thioredoxin]-disulfide + H2O = a ribonucleoside 5'-diphosphate + [thioredoxin]-dithiol [RHEA:23252]
Other members. Genes: IA57_03630 (A0A084TMN0)
